ecModel_batch_improved (Yeast-Species-GEMs, ec_Eremothecium_sinecaudum_GEM): AGE-RAGE signaling pathway in diabetic complications
Organism: Eremothecium sinecaudum
16 reactions and 1 gene.

- H2O + 1-phosphatidyl-1D-myo-inositol 4,5-bisphosphate (1-16:0, 2-16:1) + 3.2023e-07 prot_A0A0X8HRL3 -> H+ + diglyceride (1-16:0, 2-16:1) + 1D-myo-inositol 1,4,5-trisphosphate in the cytoplasm. PI 4,5-P2 phospholipase C (1-16:0, 2-16:1), cytoplasm (No1), encoded by A0A0X8HRL3_9SACH.
- H2O + 1-phosphatidyl-1D-myo-inositol 4,5-bisphosphate (1-16:1, 2-16:1) + 3.2023e-07 prot_A0A0X8HRL3 -> H+ + 1D-myo-inositol 1,4,5-trisphosphate + diglyceride (1-16:1, 2-16:1) in the cytoplasm. PI 4,5-P2 phospholipase C (1-16:1, 2-16:1), cytoplasm (No1), encoded by A0A0X8HRL3_9SACH.
- H2O + 1-phosphatidyl-1D-myo-inositol 4,5-bisphosphate (1-18:0, 2-16:1) + 3.2023e-07 prot_A0A0X8HRL3 -> H+ + 1D-myo-inositol 1,4,5-trisphosphate + diglyceride (1-18:0, 2-16:1) in the cytoplasm. PI 4,5-P2 phospholipase C (1-18:0, 2-16:1), cytoplasm (No1), encoded by A0A0X8HRL3_9SACH.
- H2O + 1-phosphatidyl-1D-myo-inositol 4,5-bisphosphate (1-18:1, 2-16:1) + 3.2023e-07 prot_A0A0X8HRL3 -> H+ + 1D-myo-inositol 1,4,5-trisphosphate + diglyceride (1-18:1, 2-16:1) in the cytoplasm. PI 4,5-P2 phospholipase C (1-18:1, 2-16:1), cytoplasm (No1), encoded by A0A0X8HRL3_9SACH.
- H2O + 1-phosphatidyl-1D-myo-inositol 4,5-bisphosphate (1-16:0, 2-18:1) + 3.2023e-07 prot_A0A0X8HRL3 -> H+ + 1D-myo-inositol 1,4,5-trisphosphate + diglyceride (1-16:0, 2-18:1) in the cytoplasm. PI 4,5-P2 phospholipase C (1-16:0, 2-18:1), cytoplasm (No1), encoded by A0A0X8HRL3_9SACH.
- H2O + 1-phosphatidyl-1D-myo-inositol 4,5-bisphosphate (1-16:1, 2-18:1) + 3.2023e-07 prot_A0A0X8HRL3 -> H+ + 1D-myo-inositol 1,4,5-trisphosphate + diglyceride (1-16:1, 2-18:1) in the cytoplasm. PI 4,5-P2 phospholipase C (1-16:1, 2-18:1), cytoplasm (No1), encoded by A0A0X8HRL3_9SACH.
- H2O + 1-phosphatidyl-1D-myo-inositol 4,5-bisphosphate (1-18:0, 2-18:1) + 3.2023e-07 prot_A0A0X8HRL3 -> H+ + 1D-myo-inositol 1,4,5-trisphosphate + diglyceride (1-18:0, 2-18:1) in the cytoplasm. PI 4,5-P2 phospholipase C (1-18:0, 2-18:1), cytoplasm (No1), encoded by A0A0X8HRL3_9SACH.
- H2O + 1-phosphatidyl-1D-myo-inositol 4,5-bisphosphate (1-18:1, 2-18:1) + 3.2023e-07 prot_A0A0X8HRL3 -> H+ + 1D-myo-inositol 1,4,5-trisphosphate + diglyceride (1-18:1, 2-18:1) in the cytoplasm. PI 4,5-P2 phospholipase C (1-18:1, 2-18:1), cytoplasm (No1), encoded by A0A0X8HRL3_9SACH.
- H2O [nucleus] + 1-phosphatidyl-1D-myo-inositol 4,5-bisphosphate (1-16:0, 2-16:1) [nucleus] + 3.2023e-07 prot_A0A0X8HRL3 [cytoplasm] -> 1D-myo-inositol 1,4,5-trisphosphate [nucleus] + H+ [nucleus] + diglyceride (1-16:0, 2-16:1) [nucleus]. PI 4,5-P2 phospholipase C (1-16:0, 2-16:1), nucleus (No1), encoded by A0A0X8HRL3_9SACH.
- H2O [nucleus] + 1-phosphatidyl-1D-myo-inositol 4,5-bisphosphate (1-16:1, 2-16:1) [nucleus] + 3.2023e-07 prot_A0A0X8HRL3 [cytoplasm] -> 1D-myo-inositol 1,4,5-trisphosphate [nucleus] + H+ [nucleus] + diglyceride (1-16:1, 2-16:1) [nucleus]. PI 4,5-P2 phospholipase C (1-16:1, 2-16:1), nucleus (No1), encoded by A0A0X8HRL3_9SACH.
- H2O [nucleus] + 1-phosphatidyl-1D-myo-inositol 4,5-bisphosphate (1-18:0, 2-16:1) [nucleus] + 3.2023e-07 prot_A0A0X8HRL3 [cytoplasm] -> 1D-myo-inositol 1,4,5-trisphosphate [nucleus] + H+ [nucleus] + diglyceride (1-18:0, 2-16:1) [nucleus]. PI 4,5-P2 phospholipase C (1-18:0, 2-16:1), nucleus (No1), encoded by A0A0X8HRL3_9SACH.
- H2O [nucleus] + 1-phosphatidyl-1D-myo-inositol 4,5-bisphosphate (1-18:1, 2-16:1) [nucleus] + 3.2023e-07 prot_A0A0X8HRL3 [cytoplasm] -> 1D-myo-inositol 1,4,5-trisphosphate [nucleus] + H+ [nucleus] + diglyceride (1-18:1, 2-16:1) [nucleus]. PI 4,5-P2 phospholipase C (1-18:1, 2-16:1), nucleus (No1), encoded by A0A0X8HRL3_9SACH.
- H2O [nucleus] + 1-phosphatidyl-1D-myo-inositol 4,5-bisphosphate (1-16:0, 2-18:1) [nucleus] + 3.2023e-07 prot_A0A0X8HRL3 [cytoplasm] -> 1D-myo-inositol 1,4,5-trisphosphate [nucleus] + H+ [nucleus] + diglyceride (1-16:0, 2-18:1) [nucleus]. PI 4,5-P2 phospholipase C (1-16:0, 2-18:1), nucleus (No1), encoded by A0A0X8HRL3_9SACH.
- H2O [nucleus] + 1-phosphatidyl-1D-myo-inositol 4,5-bisphosphate (1-16:1, 2-18:1) [nucleus] + 3.2023e-07 prot_A0A0X8HRL3 [cytoplasm] -> 1D-myo-inositol 1,4,5-trisphosphate [nucleus] + H+ [nucleus] + diglyceride (1-16:1, 2-18:1) [nucleus]. PI 4,5-P2 phospholipase C (1-16:1, 2-18:1), nucleus (No1), encoded by A0A0X8HRL3_9SACH.
- H2O [nucleus] + 1-phosphatidyl-1D-myo-inositol 4,5-bisphosphate (1-18:0, 2-18:1) [nucleus] + 3.2023e-07 prot_A0A0X8HRL3 [cytoplasm] -> 1D-myo-inositol 1,4,5-trisphosphate [nucleus] + H+ [nucleus] + diglyceride (1-18:0, 2-18:1) [nucleus]. PI 4,5-P2 phospholipase C (1-18:0, 2-18:1), nucleus (No1), encoded by A0A0X8HRL3_9SACH.
- H2O [nucleus] + 1-phosphatidyl-1D-myo-inositol 4,5-bisphosphate (1-18:1, 2-18:1) [nucleus] + 3.2023e-07 prot_A0A0X8HRL3 [cytoplasm] -> 1D-myo-inositol 1,4,5-trisphosphate [nucleus] + H+ [nucleus] + diglyceride (1-18:1, 2-18:1) [nucleus]. PI 4,5-P2 phospholipase C (1-18:1, 2-18:1), nucleus (No1), encoded by A0A0X8HRL3_9SACH.